# Protein export - Octopus bimaculoides (California two-spot octopus)
KEGG pathway obi03060
Organism: Octopus bimaculoides (California two-spot octopus) (Eukaryotes > Animals > other Protostomes > Mollusks)
The steps and any description are KEGG's general ones. This genome's genes are matched to them by orthology.
Class: Genetic Information Processing > Folding, sorting and degradation

The protein export is the active transport of proteins from the cytoplasm to the exterior of the cell, or to the periplasmic compartment in Gram-negative bacteria. The sec dependent pathway is the general protein export system that transports newly synthesized proteins into or across the cell membrane. The translocation channel is formed from a conserved trimeric membrane protein complex, called the Sec61/SecY complex. The twin-arginine translocation (Tat) pathway is another protein transport system that transports folded proteins in bacteria, archaea, and chloroplasts. Many Tat systems comprise three functionally different membrane proteins, TatA, TatB, and TatC, but TatA and TatE seem to have overlapping functions, with TatA having by far the more important role.

Genes:
* 106877053: mitochondrial inner membrane protein OXA1L isoform X2 [K03217]
* 106874258: signal recognition particle 54 kDa protein [K03106; EC 3.6.5.4]
* 106872762: protein transport protein Sec61 subunit alpha-like 1 [K10956]
* 106872596: protein transport protein Sec61 subunit beta [K09481]
* 106881460: translocation protein SEC62 isoform X1 [K12275]
* 106868117: translocation protein SEC63 homolog isoform X1 [K09540]
* 106880098: endoplasmic reticulum chaperone BiP [K09490; EC 5.6.1.10]
* 128249078: signal recognition particle 9 kDa protein-like [K03109]
* 106883838: signal recognition particle 14 kDa protein [K03104]
* 106874148: signal recognition particle subunit SRP72 [K03108]
* 106883087: signal recognition particle subunit SRP68 [K03107]
* 106876435: signal recognition particle 19 kDa protein [K03105]
* 106882265: signal recognition particle receptor subunit alpha [K13431]
* 106868975: signal recognition particle receptor subunit beta [K12272]
* 106879160: ATPase ASNA1 homolog isoform X1 [K01551; EC 7.3.2.7, 7.3.-.-]
* 106877489: Golgi to ER traffic protein 4 homolog [K23387]
* 106875991: ubiquitin-like protein 4A [K23388]
* 106874408: large proline-rich protein BAG6 isoform X1 [K23390]
* 106879194: small glutamine-rich tetratricopeptide repeat-containing protein beta isoform X1 [K16365]
* 106875450: guided entry of tail-anchored proteins factor 1 [K22384]
* 106874174: signal peptidase complex subunit 2 [K12947; EC 3.4.-.-]
* 106871431: signal peptidase complex subunit 3 [K12948; EC 3.4.-.-]
* 106872278: signal peptidase complex catalytic subunit SEC11A [K13280; EC 3.4.21.89]
* 106874002: mitochondrial inner membrane protease subunit 2 [K09648; EC 3.4.21.-]
